A KEGG organism pathway
Organism: Methylobacterium sp. 4-46 (Prokaryotes > Bacteria > Alphaproteobacteria > Methylobacterium)
The steps and any description are KEGG's general ones. This genome's genes are matched to them by orthology.

Reactions
Formamide => Ammonia. Formamide + H2O <=> Formate + Ammonia (R00524, EC 3.5.1.49). Catalysed by formamidase: M446_0598.
L-Asparagine => L-Aspartate. L-Asparagine + H2O <=> L-Aspartate + Ammonia (R00485, EC 3.5.1.1). Catalysed by L-asparaginase: M446_2302, M446_3140.
3-Cyano-L-alanine => gamma-Glutamyl-beta-cyanoalanine. 3-Cyano-L-alanine + L-Glutamate <=> gamma-Glutamyl-beta-cyanoalanine + H2O (R03970, EC 2.3.2.2). Catalysed by gamma-glutamyltranspeptidase / glutathione hydrolase: M446_2556, M446_2846, M446_4553, M446_4674.
3-Aminopropiononitrile => gamma-Glutamyl-beta-aminopropiononitrile. 3-Aminopropiononitrile + L-Glutamate <=> gamma-Glutamyl-beta-aminopropiononitrile + H2O (R03971, EC 2.3.2.2). Catalysed by gamma-glutamyltranspeptidase / glutathione hydrolase: M446_2556, M446_2846, M446_4553, M446_4674.
Glycine <=> L-Serine. 5,10-Methylenetetrahydrofolate + Glycine + H2O <=> Tetrahydrofolate + L-Serine (R00945, EC 2.1.2.1). Catalysed by glycine hydroxymethyltransferase: M446_3104, M446_5373.

This pathway is Cyanoamino acid metabolism - Methylobacterium sp. 4-46.
KEGG pathway met00460
Class: Metabolism > Metabolism of other amino acids
